Pathway: Starch and sucrose metabolism - Erythrobacter litoralis DSM 8509
KEGG pathway elq00500
Organism: Erythrobacter litoralis DSM 8509 (Prokaryotes > Bacteria > Alphaproteobacteria > Erythrobacter)
The steps and any description are KEGG's general ones. This genome's genes are matched to them by orthology.
Class: Metabolism > Carbohydrate metabolism

Reactions
- D-Glucose 1-phosphate => UDP-glucose. UTP + D-Glucose 1-phosphate <=> Diphosphate + UDP-glucose (R00289, EC 2.7.7.9). Catalysed by UTP--glucose-1-phosphate uridylyltransferase: Ga0102493_11803.
- UDP-glucose => Amylose. UDP-glucose + Amylose <=> UDP + Amylose (R00292, EC 2.4.1.11). Catalysed by glycogen synthase: Ga0102493_11778.
- D-Glucose => D-Glucose 6-phosphate. ATP + D-Glucose <=> ADP + D-Glucose 6-phosphate (R00299, EC 2.7.1.2). Catalysed by glucokinase: Ga0102493_11382.
- D-Glucose 6-phosphate <=> D-Fructose 6-phosphate (R00771, EC 5.3.1.9). Catalysed by glucose-6-phosphate isomerase: Ga0102493_112769.
- UDP-glucose + D-Glucose 6-phosphate => alpha,alpha'-Trehalose 6-phosphate. UDP-glucose + alpha-D-Glucose 6-phosphate <=> UDP + alpha,alpha'-Trehalose 6-phosphate (R02737, EC 2.4.1.15). Catalysed by trehalose 6-phosphate synthase: Ga0102493_112802.
- alpha,alpha'-Trehalose 6-phosphate => alpha,alpha-Trehalose. alpha,alpha'-Trehalose 6-phosphate + H2O <=> alpha,alpha-Trehalose + Orthophosphate (R02778, EC 3.1.3.12). Catalysed by trehalose 6-phosphate phosphatase: Ga0102493_112804.
